# Glycolysis / Gluconeogenesis - Portunus trituberculatus (swimming crab)
KEGG pathway ptru00010
Organism: Portunus trituberculatus (swimming crab) (Eukaryotes > Animals > other Arthropods > Crustaceans)
Projected from a reference pathway through KEGG orthologs, so not all of it need apply to this organism.
Class: Metabolism > Carbohydrate metabolism

Glycolysis (Embden-Meyerhof pathway), glucose => pyruvate (module M00001, complete in this genome):
Step 1: alpha-D-Glucose => alpha-D-Glucose 6-phosphate. ATP + alpha-D-Glucose <=> ADP + alpha-D-Glucose 6-phosphate (R01786, EC 2.7.1.1). Catalysed by hexokinase: 123514759, Hex-A (123517743). Alternatively: alpha-D-Glucose + ADP <=> alpha-D-Glucose 6-phosphate + AMP (R09085, EC 2.7.1.147). Catalysed by ADP-dependent glucokinase: 123513528.
Step 2: alpha-D-Glucose 6-phosphate <=> D-Fructose 6-phosphate (R13199, EC 5.3.1.9). Catalysed by glucose-6-phosphate isomerase: Pgi (123519434).
Step 3: D-Fructose 6-phosphate => D-Fructose 1,6-bisphosphate. ATP + D-Fructose 6-phosphate <=> ADP + D-Fructose 1,6-bisphosphate (R00756, EC 2.7.1.11). Catalysed by 6-phosphofructokinase 1: Pfk (123504927).
Step 4: D-Fructose 1,6-bisphosphate <=> Glycerone phosphate + D-Glyceraldehyde 3-phosphate (R01068, EC 4.1.2.13). Catalysed by fructose-bisphosphate aldolase, class I: 123498069, 123520695.
Step 5: Glycerone phosphate <=> D-Glyceraldehyde 3-phosphate. D-Glyceraldehyde 3-phosphate <=> Glycerone phosphate (R01015, EC 5.3.1.1). Catalysed by triosephosphate isomerase (TIM): 123517384, Tpi (123517483).
Step 6: D-Glyceraldehyde 3-phosphate <=> 3-Phospho-D-glyceroyl phosphate. D-Glyceraldehyde 3-phosphate + Orthophosphate + NAD+ <=> 3-Phospho-D-glyceroyl phosphate + NADH + H+ (R01061, EC 1.2.1.12). Catalysed by glyceraldehyde 3-phosphate dehydrogenase (phosphorylating): 123517708.
Step 7: 3-Phospho-D-glyceroyl phosphate <=> 3-Phospho-D-glycerate. ATP + 3-Phospho-D-glycerate <=> ADP + 3-Phospho-D-glyceroyl phosphate (R01512, EC 2.7.2.3). Catalysed by phosphoglycerate kinase: Pgk (123503533).
Step 8: 3-Phospho-D-glycerate <=> 2-Phospho-D-glycerate. 2-Phospho-D-glycerate <=> 3-Phospho-D-glycerate (R01518, EC 5.4.2.11). Catalysed by 2,3-bisphosphoglycerate-dependent phosphoglycerate mutase: 123499610.
Step 9: 2-Phospho-D-glycerate <=> Phosphoenolpyruvate. 2-Phospho-D-glycerate <=> Phosphoenolpyruvate + H2O (R00658, EC 4.2.1.11). Catalysed by enolase 1/2/3: Eno (123520219).
Step 10: Phosphoenolpyruvate => Pyruvate. ATP + Pyruvate <=> ADP + Phosphoenolpyruvate (R00200, EC 2.7.1.40). Catalysed by pyruvate kinase: 123511015.

Gluconeogenesis, oxaloacetate => fructose-6P (module M00003, complete in this genome):
Step 1: Oxaloacetate => Phosphoenolpyruvate. GTP + Oxaloacetate <=> GDP + Phosphoenolpyruvate + CO2 (R00431, EC 4.1.1.32). Catalysed by phosphoenolpyruvate carboxykinase (GTP): 123510100, 123510101. Alternatively: ITP + Oxaloacetate <=> IDP + Phosphoenolpyruvate + CO2 (R00726, EC 4.1.1.32). Catalysed by phosphoenolpyruvate carboxykinase (GTP): 123510100, 123510101.
Step 2: Phosphoenolpyruvate <=> 2-Phospho-D-glycerate. Reaction R00658 (Eno), as in step 9 of module M00001.
Step 3: 2-Phospho-D-glycerate <=> 3-Phospho-D-glycerate. Reaction R01518 (123499610), as in step 8 of module M00001.
Step 4: 3-Phospho-D-glycerate <=> 3-Phospho-D-glyceroyl phosphate. Reaction R01512 (Pgk), as in step 7 of module M00001.
Step 5: 3-Phospho-D-glyceroyl phosphate <=> D-Glyceraldehyde 3-phosphate. Reaction R01061 (123517708), as in step 6 of module M00001.
Step 6: D-Glyceraldehyde 3-phosphate <=> Glycerone phosphate. Reaction R01015 (123517384, Tpi), as in step 5 of module M00001.
Step 7: Glycerone phosphate + D-Glyceraldehyde 3-phosphate <=> D-Fructose 1,6-bisphosphate. Reaction R01068 (123498069, 123520695), as in step 4 of module M00001.
Step 8: D-Fructose 1,6-bisphosphate => D-Fructose 6-phosphate. D-Fructose 1,6-bisphosphate + H2O <=> D-Fructose 6-phosphate + Orthophosphate (R00762, EC 3.1.3.11). Catalysed by fructose-1,6-bisphosphatase I: fbp (123510819).

Pyruvate oxidation, pyruvate => acetyl-CoA (module M00307, complete in this genome):
Step 1: Pyruvate + Thiamin diphosphate => 2-(alpha-Hydroxyethyl)thiamine diphosphate. Pyruvate + Thiamin diphosphate <=> 2-(alpha-Hydroxyethyl)thiamine diphosphate + CO2 (R00014, EC 1.2.4.1). Catalysed by pyruvate dehydrogenase E1 component subunit alpha: 123498906; pyruvate dehydrogenase E1 component subunit beta: Pdhb (123513702).
Step 2: 2-(alpha-Hydroxyethyl)thiamine diphosphate + Enzyme N6-(lipoyl)lysine <=> [Dihydrolipoyllysine-residue acetyltransferase] S-acetyldihydrolipoyllysine + Thiamin diphosphate (R03270, EC 1.2.4.1). Catalysed by pyruvate dehydrogenase E1 component subunit alpha: 123498906; pyruvate dehydrogenase E1 component subunit beta: Pdhb.
Step 3: [Dihydrolipoyllysine-residue acetyltransferase] S-acetyldihydrolipoyllysine <=> Acetyl-CoA + Enzyme N6-(dihydrolipoyl)lysine. Acetyl-CoA + Enzyme N6-(dihydrolipoyl)lysine <=> CoA + [Dihydrolipoyllysine-residue acetyltransferase] S-acetyldihydrolipoyllysine (R02569, EC 2.3.1.12). Catalysed by pyruvate dehydrogenase E2 component (dihydrolipoyllysine-residue acetyltransferase): muc (123511313).
* Alternative to steps 1-3: Pyruvate => Acetyl-CoA. Pyruvate + CoA + NAD+ <=> Acetyl-CoA + CO2 + NADH + H+ (R00209, EC 1.2.1.104). Catalysed by pyruvate dehydrogenase E1 component subunit alpha: 123498906; pyruvate dehydrogenase E1 component subunit beta: Pdhb; dihydrolipoyl dehydrogenase: 123504588; pyruvate dehydrogenase E2 component (dihydrolipoyllysine-residue acetyltransferase): muc.
Step 4: Enzyme N6-(dihydrolipoyl)lysine <=> Enzyme N6-(lipoyl)lysine. Enzyme N6-(dihydrolipoyl)lysine + NAD+ <=> Enzyme N6-(lipoyl)lysine + NADH + H+ (R07618, EC 1.8.1.4). Catalysed by dihydrolipoyl dehydrogenase: 123504588.

Further reactions:
* alpha-D-Glucose <=> beta-D-Glucose (R01602, EC 5.1.3.3). Catalysed by aldose 1-epimerase: 123507073.
* beta-D-Glucose => beta-D-Glucose 6-phosphate. ATP + beta-D-Glucose <=> ADP + beta-D-Glucose 6-phosphate (R01600, EC 2.7.1.1). Catalysed by hexokinase: 123514759, Hex-A.
* beta-D-Glucose <=> beta-D-Glucose 6-phosphate. beta-D-Glucose + ADP <=> beta-D-Glucose 6-phosphate + AMP (R09086, EC 2.7.1.147). Catalysed by ADP-dependent glucokinase: 123513528.
* alpha-D-Glucose 6-phosphate => alpha-D-Glucose. alpha-D-Glucose 6-phosphate + H2O <=> alpha-D-Glucose + Orthophosphate (R01788, EC 3.1.3.9). Catalysed by glucose-6-phosphatase: 123505685, 123516530.
* alpha-D-Glucose 6-phosphate <=> beta-D-Glucose 6-phosphate (R02739, EC 5.1.3.15, 5.3.1.9). Catalysed by glucose-6-phosphate 1-epimerase: 123510969; glucose-6-phosphate isomerase: Pgi.
* alpha-D-Glucose 6-phosphate <=> beta-D-Fructose 6-phosphate (R02740, EC 5.3.1.9). Catalysed by glucose-6-phosphate isomerase: Pgi.
* 2,3-Bisphospho-D-glycerate => 2-Phospho-D-glycerate. 2,3-Bisphospho-D-glycerate + H2O <=> 2-Phospho-D-glycerate + Orthophosphate (R09532, EC 3.1.3.80). Catalysed by multiple inositol-polyphosphate phosphatase / 2,3-bisphosphoglycerate 3-phosphatase: 123504102, 123517350.
* Acetate => Acetyl-CoA. ATP + Acetate + CoA <=> AMP + Diphosphate + Acetyl-CoA (R00235, EC 6.2.1.1). Catalysed by acetyl-CoA synthetase: 123504039, AcCoAS (123516151).
* Acetaldehyde <=> Acetate. Acetaldehyde + NAD+ + H2O <=> Acetate + NADH + H+ (R00710, EC 1.2.1.3). Catalysed by aldehyde dehydrogenase (NAD+): Aldh (123502888), 123511224, 123520828; aldehyde dehydrogenase family 9 member A1: 123515200; aldehyde dehydrogenase family 7 member A1: Aldh7A1 (123520370).
* Acetaldehyde <=> Acetate. Acetaldehyde + NADP+ + H2O <=> Acetate + NADPH + H+ (R00711, EC 1.2.1.5). Catalysed by aldehyde dehydrogenase (NAD(P)+): Aldh-III (123510039), 123510385.
* (S)-Lactate <=> Pyruvate. (S)-Lactate + NAD+ <=> Pyruvate + NADH + H+ (R00703, EC 1.1.1.27). Catalysed by L-lactate dehydrogenase: 123504847.
* Ethanol <=> Acetaldehyde. Ethanol + NADP+ <=> Acetaldehyde + NADPH + H+ (R00746, EC 1.1.1.2). Catalysed by alcohol dehydrogenase (NADP+): 123503660, 123504068.
* Ethanol <=> Acetaldehyde. Ethanol + NAD+ <=> Acetaldehyde + NADH + H+ (R00754, EC 1.1.1.1). Catalysed by S-(hydroxymethyl)glutathione dehydrogenase / alcohol dehydrogenase: Fdh (123520515).
* D-Glucose 1-phosphate <=> alpha-D-Glucose 6-phosphate (R00959, EC 5.4.2.2). Catalysed by phosphoglucomutase: Pgm1 (123513122); phosphoglucomutase / phosphopentomutase: Pgm2a (123502574).

Other genes on the map:
* 123519641: pyruvate dehydrogenase protein X component, mitochondrial-like isoform X1 [K13997]

Modules complete in this genome:
* Glycolysis, core module involving three-carbon compounds (M00002)
* Gluconeogenesis, oxaloacetate => fructose-6P (M00003)
* Glycolysis (Embden-Meyerhof pathway), glucose => pyruvate (M00001)
* Pyruvate oxidation, pyruvate => acetyl-CoA (M00307)
